# Coenzyme metabolism > tetrahydrofolate metabolism > folyl-polyglutamate synthetase

Organism: Carpinus fangiana
Source: MapMan bin assignment (PLAZA 5.0)

Genes assigned to this bin (2):
- Cfa016751
- Cfa026813

Identifier: 7.5.6
Parent bin: Coenzyme metabolism > tetrahydrofolate metabolism
